Spliceosome - Egretta garzetta (little egret)
KEGG pathway egz03040
Organism: Egretta garzetta (little egret) (Eukaryotes > Animals > Birds > other Neoaves)
The steps and any description are KEGG's general ones. This genome's genes are matched to them by orthology.
Only part of this genome's gene assignments is listed here.
Class: Genetic Information Processing > Transcription

[Genes]
* HSPA8 (104129209): heat shock cognate 71 kDa protein isoform X1 [K03283]
* PPIE (104134979): peptidyl-prolyl cis-trans isomerase E [K09564; EC 5.2.1.8]
* PPIH (104134709): peptidyl-prolyl cis-trans isomerase H [K09567; EC 5.2.1.8]
* PRPF19 (104134406): LOW QUALITY PROTEIN: pre-mRNA-processing factor 19 [K10599; EC 2.3.2.27]
* 104127950: LOW QUALITY PROTEIN: small nuclear ribonucleoprotein-associated protein B' [K11086]
* SNRPD1 (104123478): small nuclear ribonucleoprotein D1 [K11087]
* SNRPD3 (104130093): small nuclear ribonucleoprotein Sm D3 [K11088]
* SNRPA1 (104122846): U2 small nuclear ribonucleoprotein A' [K11092]
* SNRPB2 (104122530): U2 small nuclear ribonucleoprotein B'' [K11094]
* SNRPC (104125768): U1 small nuclear ribonucleoprotein C [K11095]
* SNRPE (104125789): small nuclear ribonucleoprotein E [K11097]
* SNRPG (104123773): small nuclear ribonucleoprotein G [K11099]
* LSM3 (104126623): U6 snRNA-associated Sm-like protein LSm3 [K12622]
* LSM4 (104135645): U6 snRNA-associated Sm-like protein LSm4 [K12623]
* LSM5 (104123081): U6 snRNA-associated Sm-like protein LSm5 [K12624]
* LSM6 (104130584): U6 snRNA-associated Sm-like protein LSm6 [K12625]
* LSM7 (104126332): U6 snRNA-associated Sm-like protein LSm7 [K12626]
* LSM8 (104133405): LSM8 homolog, U6 small nuclear RNA associated [K12627]
* PRPF4 (104124003): U4/U6 small nuclear ribonucleoprotein PRP4 [K12662]
* 104121740: heterogeneous nuclear ribonucleoprotein A1-like [K12741]
* HNRNPA3 (104128076): heterogeneous nuclear ribonucleoprotein A3 isoform X3 [K12741]
* DDX46 (104133475): probable ATP-dependent RNA helicase DDX46 [K12811; EC 5.6.2.7]
* DHX38 (104126458): pre-mRNA-splicing factor ATP-dependent RNA helicase PRP16-like [K12815; EC 5.6.2.6]
* CDC40 (104131568): pre-mRNA-processing factor 17 [K12816]
* PRPF18 (104135779): pre-mRNA-splicing factor 18 [K12817]
* DHX8 (104134679): ATP-dependent RNA helicase DHX8 [K12818; EC 5.6.2.6]
* SLU7 (104133649): pre-mRNA-processing factor SLU7 [K12819]
* DHX15 (104134490): putative pre-mRNA-splicing factor ATP-dependent RNA helicase DHX15 [K12820; EC 5.6.2.6]
* PRPF40A (104131444): pre-mRNA-processing factor 40 [K12821]
* RBM25 (104132284): RNA-binding protein 25 [K12822]
* DDX5 (104123765): probable ATP-dependent RNA helicase DDX5 [K12823; EC 5.6.2.7]
* TCERG1 (104133355): transcription elongation regulator 1 [K12824]
* SF3A1 (104129938): splicing factor 3A subunit 1 [K12825]
* SF3A2 (104131100): splicing factor 3A subunit 2 [K12826]
* SF3A3 (104129193): splicing factor 3A subunit 3 [K12827]
* SF3B1 (104130485): splicing factor 3B subunit 1 [K12828]
* SF3B3 (104130239): splicing factor 3B subunit 3 [K12830]
* SF3B4 (104130471): splicing factor 3B subunit 4 [K12831]
* SF3B6 (104129572): pre-mRNA branch site protein p14 [K12833]
* PHF5A (104134249): PHD finger-like domain-containing protein 5A [K12834]
* DDX42 (104127029): ATP-dependent RNA helicase DDX42 [K12835; EC 5.6.2.7]
* U2AF1 (104128265): splicing factor U2AF 35 kDa subunit [K12836]
* PUF60 (104129235): poly(U)-binding-splicing factor PUF60 [K12838]
* SMNDC1 (104130419): survival of motor neuron-related-splicing factor 30 [K12839]
* RBM17 (104134832): splicing factor 45 [K12840]
* CHERP (104124418): calcium homeostasis endoplasmic reticulum protein [K12841]
* U2SURP (104127117): U2-associated protein SR140 [K12842]
* PRPF3 (104122844): U4/U6 small nuclear ribonucleoprotein PRP3 [K12843]
* SNU13 (104134256): U4/U6 small nuclear ribonucleoprotein SNU13 [K12845]
* SNRNP27 (104130364): U4/U6.U5 tri-snRNP-associated protein 3 [K12846]
* USP39 (104121752): U4/U6.U5 tri-snRNP-associated protein 2 [K12847]
* ZMAT2 (104131889): U4/U6.U5 tri-snRNP component SNU23 [K12848]
* PRPF38A (118452883): pre-mRNA-splicing factor 38A [K12849]
* PRPF38B (104126487): pre-mRNA-splicing factor 38B [K12850]
* EFTUD2 (104125999): 116 kDa U5 small nuclear ribonucleoprotein component [K12852]
* SNRNP200 (104123286): LOW QUALITY PROTEIN: U5 small nuclear ribonucleoprotein 200 kDa helicase [K12854; EC 5.6.2.6]
* PRPF6 (104122636): pre-mRNA-processing factor 6 [K12855]
* PRPF8 (104131827): pre-mRNA-processing factor 8 [K12856]
* SNRNP40 (104132567): Prp8 binding protein [K12857]
* DDX23 (104124029): probable ATP-dependent RNA helicase DDX23 [K12858; EC 5.6.2.7]
* TXNL4A (104125470): U5 snRNP protein, DIM1 family [K12859]
* CDC5L (104127020): cell division cycle 5-like protein [K12860]
* PLRG1 (104124156): pleiotropic regulator 1 [K12862]
* CWC15 (104131716): protein CWC15 [K12863]
* CTNNBL1 (104130950): beta-catenin-like protein 1 [K12864]
* WBP11 (104132303): WW domain-binding protein 11 [K12866]
* SYF2 (104134958): pre-mRNA-splicing factor SYF2 [K12868]
* 104130169: crooked neck [K12869]
* ISY1 (104124333): pre-mRNA-splicing factor ISY1 [K12870]
* CCDC12 (104127424): coiled-coil domain-containing protein 12 [K12871]
* RBM22 (104123501): pre-mRNA-splicing factor RBM22/SLT11 [K12872]
* BUD31 (104132605): bud site selection protein 31 [K12873]
* AQR (104126479): intron-binding protein aquarius [K12874]
* RBM8A (104133361): uncharacterized protein LOC104133361 [K12876]
* MAGOH (104131482): protein mago nashi homolog [K12877]
* THOC1 (104134147): THO complex subunit 1 isoform X1 [K12878]
* THOC2 (104124074): THO complex subunit 2 [K12879]
* THOC3 (104130809): THO complex subunit 3 [K12880]
* ALYREF (104131198): THO complex subunit 4 [K12881]
* NCBP1 (104133498): nuclear cap-binding protein subunit 1 [K12882]
* NCBP2 (104124265): nuclear cap-binding protein subunit 2 [K12883]
* 104127082: nuclear cap-binding protein subunit 2-like [K12883]
* RBMX (104130272): heterogeneous nuclear ribonucleoprotein G [K12885]
* HNRNPK (104135551): heterogeneous nuclear ribonucleoprotein K [K12886]
* HNRNPM (104124354): heterogeneous nuclear ribonucleoprotein M [K12887]
* HNRNPU (104131536): heterogeneous nuclear ribonucleoprotein U [K12888]
* SRSF2 (104125303): serine/arginine-rich splicing factor 2/8 [K12891]
* SRSF3 (104131413): serine/arginine-rich splicing factor 3 [K12892]
* SRSF5 (104122074): serine/arginine-rich splicing factor 4/5/6 [K12893]
* 104122104: serine/arginine-rich splicing factor 4/5/6 [K12893]
* SRSF6 (104125453): serine/arginine-rich splicing factor 4/5/6 [K12893]
* SRSF4 (104132563): serine/arginine-rich splicing factor 4/5/6 [K12893]
* SRSF7 (104131570): serine/arginine-rich splicing factor 7 [K12896]
* 104131773: serine/arginine-rich splicing factor 7 [K12896]
* TRA2A (104126152): transformer-2 protein [K12897]
* TRA2B (104131275): transformer-2 protein [K12897]
* SRSF10 (104134965): serine/arginine-rich splicing factor 10 [K12900]
* EIF4A3 (104127664): eukaryotic initiation factor 4A-III [K13025; EC 5.6.2.7]
* BUD13 (104124584): pre-mRNA-splicing factor CWC26 [K13106]
* 104134637: RNA-binding motif protein, X-linked 2 [K13107]
* SNIP1 (104127320): smad nuclear-interacting protein 1 [K13108]
* THOC5 (104129872): THO complex subunit 5 homolog [K13174]
* THOC7 (104134784): THO complex subunit 7 homolog [K13176]
* 118452219: U5 spliceosomal RNA [K14279]
* CASC3 (104130624): protein CASC3-like [K14323]
* CWC25 (104124667): pre-mRNA-splicing factor CWC25 [K28450]
* YJU2 (104124403): splicing factor YJU2 [K28527]
